CTP biosynthesis via salvage pathway in Natronobacterium gregoryi SP2

Class: Pyrimidine metabolism. Proteins placed by automatic annotation (unreviewed entries).

Sub-pathway: CTP from cytidine
Step 1 of 3: uridine/cytidine kinase (EC 2.7.1.48). Genes: Natgr_2806 (L0ALL8)
  uridine + ATP = UMP + ADP + H(+) [RHEA:16825]
  cytidine + ATP = CMP + ADP + H(+) [RHEA:24674]
